Lipoprotein biosynthesis (diacylglyceryl transfer) in Altericroceibacterium spongiae

Class: Protein modification. Proteins placed by automatic annotation (unreviewed entries).

Member: phosphatidylglycerol--prolipoprotein diacylglyceryl transferase (EC 2.5.1.145). Genes: lgt (D6851_04850, A0A420EPF0)
  L-cysteinyl-[prolipoprotein] + a 1,2-diacyl-sn-glycero-3-phospho-(1'-sn-glycerol) = an S-1,2-diacyl-sn-glyceryl-L-cysteinyl-[prolipoprotein] + sn-glycerol 1-phosphate + H(+) [RHEA:56712]
